Purine biosynthesis in Roseobacter litoralis Och 149

Genome GCF_000154785.2 (Alphaproteobacteria); 16 of 20 orthologous groups present.

- PurF, Glutamine phosphoribosylpyrophosphate amidotransferase (COG0034; EC 2.4.2.14): RLO149_RS11970 (WP_044025328.1, 494 aa)
- PurD, Phosphoribosylamine-glycine ligase (COG0151; EC 6.3.4.13): RLO149_RS04935 (WP_013960973.1, 421 aa)
- PurN, Folate-dependent phosphoribosylglycinamide formyltransferase (COG0299; EC 2.1.2.2): RLO149_RS10995 (WP_083825458.1, 198 aa)
- PurL1, Phosphoribosylformylglycinamidine (FGAM) synthase, synthetase domain (COG0046; EC 6.3.5.3): RLO149_RS11900 (WP_013962343.1, 719 aa)
- PurL2, Phosphoribosylformylglycinamidine (FGAM) synthase, glutamine amidotransferase domain (COG0047; EC 6.3.5.3): RLO149_RS10945 (WP_013962153.1, 222 aa)
- PurS, Phosphoribosylformylglycinamidine (FGAM) synthase, PurS subunit (COG1828; EC 6.3.5.3): RLO149_RS10950 (WP_013962154.1, 76 aa)
- PurM, Phosphoribosylaminoimidazole (AIR) synthetase (COG0150; EC 6.3.3.1): RLO149_RS11000 (WP_013962164.1, 348 aa)
- PurK, Phosphoribosylaminoimidazole carboxylase (NCAIR synthetase) (COG0026; EC 6.3.4.18): RLO149_RS13190 (WP_013962592.1, 355 aa)
- PurE, Phosphoribosylcarboxyaminoimidazole (NCAIR) mutase (COG0041; EC 5.4.99.18): RLO149_RS13185 (WP_013962591.1, 162 aa)
- PurC, Phosphoribosylaminoimidazole-succinocarboxamide (SAICAR) synthase (COG0152; EC 6.3.2.6): RLO149_RS10955 (WP_013962155.1, 253 aa)
- PurB, Adenylosuccinate lyase (COG0015; EC 4.3.2.2): RLO149_RS02460 (WP_013960468.1, 443 aa), RLO149_RS09695 (WP_013961906.1, 434 aa)
- PurH, Phosphoribosylaminoimidazolecarboxamide formyltransferase (AICAR transformylase) (COG0138; EC 2.1.2.3): RLO149_RS18840 (WP_013963670.1, 528 aa)
- PurA, Adenylosuccinate synthase (COG0104; EC 6.3.4.4): RLO149_RS04855 (WP_013960957.1, 431 aa)
- GuaB, IMP dehydrogenase/GMP reductase (COG0516; EC 1.1.1.205): RLO149_RS08930 (WP_013961754.1, 482 aa)
- GuaA1, GMP synthase, glutamine amidotransferase domain (COG0518; EC 6.3.5.2): RLO149_RS04770 (WP_013960940.1, 230 aa), RLO149_RS08635 (WP_013961697.1, 522 aa)
- GuaA2, GMP synthase, PP-ATPase domain/subunit (COG0519; EC 6.3.5.2): RLO149_RS08635 (WP_013961697.1, 522 aa)
Not found in this genome: PurT (COG0027), PurU (COG0788), PurP (COG1759), PurO (COG3363)
